Organism: Pseudomonas poae. Proteins placed by automatic annotation (unreviewed entries).

Sub-pathway: glutathione from L-cysteine and L-glutamate
Step 1 of 2: glutamate--cysteine ligase (EC 6.3.2.2). Genes: gshA (CQZ99_25345, A0A2S9E973)
  L-cysteine + L-glutamate + ATP = gamma-L-glutamyl-L-cysteine + ADP + phosphate + H(+) [RHEA:13285]
Step 2 of 2: glutathione synthase (EC 6.3.2.3). Genes: gshB (CQZ99_26625, A0A2S9E8G7)
  gamma-L-glutamyl-L-cysteine + glycine + ATP = glutathione + ADP + phosphate + H(+) [RHEA:13557]

Pathway: glutathione biosynthesis (sulfur metabolism) in Pseudomonas poae.
